MapMan bin: Protein modification > cysteine disulfide formation
Species: Chenopodium quinoa
Database: MapMan bin assignment (MapMan store resource 546)
Identifier: 18.12
Parent bin: Protein modification
Child terms with annotated genes: Protein modification > cysteine disulfide formation > endoplasmic reticulum (19); Protein modification > cysteine disulfide formation > chloroplast (5); Protein modification > cysteine disulfide formation > mitochondrion (3); Protein modification > cysteine disulfide formation > apoplast (2)

Protein modification > cysteine disulfide formation > endoplasmic reticulum (19):
- aur62041046-ra
- aur62019063-ra
- aur62005272-ra
- aur62000545-ra
- aur62016471-ra
- aur62004637-ra
- aur62011643-ra
- aur62037662-ra
- aur62014323-ra
- aur62019652-ra
- aur62000684-ra
- aur62024981-ra
- aur62022699-ra
- aur62006896-ra
- aur62013963-ra
- aur62039637-ra
- aur62017578-ra
- aur62015115-ra
- aur62006524-ra

Protein modification > cysteine disulfide formation > chloroplast (5):
aur62016784-ra, aur62029896-ra, aur62033809-ra, aur62036485-ra, aur62037091-ra

Protein modification > cysteine disulfide formation > mitochondrion (3):
aur62022505-ra, aur62023198-ra, aur62023245-ra

Protein modification > cysteine disulfide formation > apoplast (2):
aur62014140-ra, aur62041242-ra
